Folate Metabolism in Chryseobacterium caeni DSM 17710
Subsystem of EMBL GEMs Chryseobacterium caeni DSM 17710, a genome-scale metabolic model of Chryseobacterium caeni DSM 17710. It holds 11 reactions and 9 genes.
The model file names no subsystems; reactions are grouped by the subsystem or pathway that their identifiers have in BiGG, VMH, KEGG or MetaCyc, so a group may be only a fragment of its pathway.

- Glycolaldehyde + H2O + NAD+ => Glycolate + 2 H+ + NADH in the cytosol. Glycolaldehyde dehydrogenase (EC 1.2.1.21), encoded by WP_034672022.1.
- ATP + 2 Amino 4 hydroxy 6 hydroxymethyl 7 8 dihydropteridine => AMP + H+ + 2 Amino 4 hydroxy 6 hydroxymethyl 7 8 dihydropteridine diphosphate in the cytosol. 2-amino-4-hydroxy-6-hydroxymethyldihydropteridine diphosphokinase, encoded by WP_027381916.1.
- 4-Aminobenzoate + 2 Amino 4 hydroxy 6 hydroxymethyl 7 8 dihydropteridine diphosphate => Dihydropteroate + Diphosphate in the cytosol. Dihydropteroate synthase (EC 2.5.1.15), encoded by WP_084403402.1.
- 5,10-Methylenetetrahydrofolate + NADP+ <=> 5,10-Methenyltetrahydrofolate + NADPH in the cytosol. Methylenetetrahydrofolate dehydrogenase (NADP) (EC 1.5.1.5), encoded by WP_027382854.1.
- H2O + 5,10-Methenyltetrahydrofolate <=> 10-Formyltetrahydrofolate + H+ in the cytosol. Methenyltetrahydrofolate cyclohydrolase (EC 3.5.4.9), encoded by WP_027382854.1.
- 10-Formyltetrahydrofolate + H2O => Formate + H+ + 5,6,7,8-Tetrahydrofolate in the cytosol. Formyltetrahydrofolate deformylase (EC 3.5.1.10), encoded by WP_027382092.1.
- H2O + 5,10-Methenyltetrahydrofolate => 5-Formyltetrahydrofolate + H+ in the cytosol. Tetrahydrofolate aminomethyltransferase (EC 2.1.2.10), encoded by WP_027383245.1.
- 5-Formyltetrahydrofolate + H+ => H2O + 5,10-Methenyltetrahydrofolate in the cytosol. Aminomethyltransferase (EC 2.1.2.10), encoded by WP_034671673.1.
- 2 H+ + 5,10-Methylenetetrahydrofolate + NADPH => 5-Methyltetrahydrofolate + NADP+ in the cytosol. 5 10 methylenetetrahydrofolatereductase  NADPH (EC 1.5.1.20), encoded by WP_027383500.1.
- 7,8-Dihydrofolate + NADP+ <=> NADPH + Folate in the cytosol. Dihydrofolate reductase, encoded by WP_027384723.1.
- NADPH + Folate => 7,8-Dihydrofolate + NADP+ in the cytosol. Folate reductase (EC 1.5.1.3), encoded by WP_027384723.1.